L-kynurenine degradation in Trichinella papuae

Class: Amino-acid degradation. Proteins placed by automatic annotation (unreviewed entries).

Other members. Genes: CCBL2 (T10_6006, A0A0V1MRE7)
